Pyrimidine metabolism - Streptococcus equi subsp. zooepidemicus H70
KEGG pathway seq00240
Organism: Streptococcus equi subsp. zooepidemicus H70 (Prokaryotes > Bacteria > Bacilli > Streptococcus)
Genes are placed on KEGG's reference pathway by orthology. The organism may not use every step.
Class: Metabolism > Nucleotide metabolism

Pyrimidine deoxyribonucleotide biosynthesis, UDP => dTTP (module M00938, complete in this genome)
(1) UDP => dUDP. dUDP + Thioredoxin disulfide + H2O <=> Thioredoxin + UDP (R02018, EC 1.17.4.1). Catalysed by ribonucleoside-diphosphate reductase alpha chain: SZO_11940, SZO_14700; ribonucleoside-diphosphate reductase beta chain: SZO_11950, SZO_14720.
(2) dUDP <=> dUTP. ATP + dUDP <=> ADP + dUTP (R02331, EC 2.7.4.6). Catalysed by nucleoside-diphosphate kinase: SZO_08960.
(3) dUTP => dUMP. dUTP + H2O <=> dUMP + Diphosphate (R02100, EC 3.6.1.23). Catalysed by dUTP diphosphatase: SZO_17450.
(4) dUMP => dTMP. dUMP + 5,10-Methylenetetrahydrofolate <=> Dihydrofolate + dTMP (R02101, EC 2.1.1.45). Catalysed by thymidylate synthase: SZO_08890.
(5) dTMP => dTDP. ATP + dTMP <=> ADP + dTDP (R02094, EC 2.7.4.9). Catalysed by dTMP kinase: SZO_03610.
(6) dTDP <=> dTTP. ATP + dTDP <=> ADP + dTTP (R02093, EC 2.7.4.6). Catalysed by nucleoside-diphosphate kinase: SZO_08960.

Pyrimidine ribonucleotide biosynthesis, UMP => UDP/UTP,CDP/CTP (module M00052, complete in this genome)
(1) UMP <=> UDP. ATP + UMP <=> ADP + UDP (R00158, EC 2.7.4.22). Catalysed by uridylate kinase: SZO_04970.
(2) UDP <=> UTP. ATP + UDP <=> ADP + UTP (R00156, EC 2.7.4.6). Catalysed by nucleoside-diphosphate kinase: SZO_08960.
(3) UTP => CTP. ATP + UTP + Ammonia <=> ADP + Orthophosphate + CTP (R00571, EC 6.3.4.2). Catalysed by CTP synthase: SZO_02530. Alternatively: ATP + UTP + L-Glutamine + H2O <=> ADP + Orthophosphate + CTP + L-Glutamate (R00573, EC 6.3.4.2). Catalysed by CTP synthase: SZO_02530.
(4) CTP <=> CDP. ATP + CDP <=> ADP + CTP (R00570, EC 2.7.4.6). Catalysed by nucleoside-diphosphate kinase: SZO_08960.

Deoxyribonucleotide biosynthesis, ADP/GDP/CDP/UDP => dATP/dGTP/dCTP/dUTP (module M00053, complete in this genome)
(1) ADP => dADP. dADP + Thioredoxin disulfide + H2O <=> Thioredoxin + ADP (R02017, EC 1.17.4.1). Catalysed by ribonucleoside-diphosphate reductase alpha chain: SZO_11940, SZO_14700; ribonucleoside-diphosphate reductase beta chain: SZO_11950, SZO_14720.
(2) dADP => dATP. ATP + dADP <=> ADP + dATP (R01137, EC 2.7.4.6). Catalysed by nucleoside-diphosphate kinase: SZO_08960.
(3) New starting compound: GDP => dGDP. dGDP + Thioredoxin disulfide + H2O <=> GDP + Thioredoxin (R02019, EC 1.17.4.1). Catalysed by ribonucleoside-diphosphate reductase alpha chain: SZO_11940, SZO_14700; ribonucleoside-diphosphate reductase beta chain: SZO_11950, SZO_14720.
(4) dGDP => dGTP. ATP + dGDP <=> ADP + dGTP (R01857, EC 2.7.4.6). Catalysed by nucleoside-diphosphate kinase: SZO_08960.
(5) New starting compound: CDP => dCDP. dCDP + Thioredoxin disulfide + H2O <=> Thioredoxin + CDP (R02024, EC 1.17.4.1). Catalysed by ribonucleoside-diphosphate reductase alpha chain: SZO_11940, SZO_14700; ribonucleoside-diphosphate reductase beta chain: SZO_11950, SZO_14720.
(6) dCDP <=> dCTP. ATP + dCDP <=> ADP + dCTP (R02326, EC 2.7.4.6). Catalysed by nucleoside-diphosphate kinase: SZO_08960.
(7) New starting compound: UDP => dUDP. Reaction R02018 (SZO_11940, SZO_14700, SZO_11950, SZO_14720), as in step 1 of module M00938.
(8) dUDP <=> dUTP. Reaction R02331 (SZO_08960), as in step 2 of module M00938.

De novo pyrimidine biosynthesis, glutamine (+ PRPP) => UMP (module M00051, partly present)
(1) L-Glutamine => Carbamoyl phosphate. 2 ATP + L-Glutamine + HCO3- + H2O <=> 2 ADP + Orthophosphate + L-Glutamate + Carbamoyl phosphate (R00575, EC 6.3.5.5). Catalysed by carbamoyl-phosphate synthase large subunit: SZO_08480; carbamoyl-phosphate synthase small subunit: SZO_08470.
(2) Carbamoyl phosphate => N-Carbamoyl-L-aspartate. Carbamoyl phosphate + L-Aspartate <=> Orthophosphate + N-Carbamoyl-L-aspartate (R01397, EC 2.1.3.2). Catalysed by aspartate carbamoyltransferase catalytic subunit: SZO_08460.
(3) N-Carbamoyl-L-aspartate <=> (S)-Dihydroorotate. (S)-Dihydroorotate + H2O <=> N-Carbamoyl-L-aspartate (R01993, EC 3.5.2.3). Catalysed by dihydroorotase: SZO_08210.
(4) (S)-Dihydroorotate <=> Orotate. (S)-Dihydroorotate + Fumarate <=> Orotate + Succinate (R01867, EC 1.3.98.1). Catalysed by dihydroorotate dehydrogenase (fumarate): SZO_13640.
(5) Orotate + 5-Phospho-alpha-D-ribose 1-diphosphate <=> Orotidine 5'-phosphate. Orotidine 5'-phosphate + Diphosphate <=> Orotate + 5-Phospho-alpha-D-ribose 1-diphosphate (R01870, EC 2.4.2.10). Catalysed by orotate phosphoribosyltransferase: SZO_08140.
(6) Orotidine 5'-phosphate => UMP. Orotidine 5'-phosphate <=> UMP + CO2 (R00965, EC 4.1.1.23). Catalysed by orotidine-5'-phosphate decarboxylase: SZO_08130.

Further reactions
* 3-Oxopropanoate => 3-Hydroxypropanoate. 3-Hydroxypropanoate + NADP+ <=> 3-Oxopropanoate + NADPH + H+ (R09289, EC 1.1.1.-). Catalysed by 3-hydroxy acid dehydrogenase / malonic semialdehyde reductase: SZO_09250.
* Uracil => UMP. UMP + Diphosphate <=> Uracil + 5-Phospho-alpha-D-ribose 1-diphosphate (R00966, EC 2.4.2.9). Catalysed by uracil phosphoribosyltransferase: SZO_03570; pyrimidine operon attenuation protein / uracil phosphoribosyltransferase: SZO_08440.
* UMP => Uridine. UMP + H2O <=> Uridine + Orthophosphate (R00963, EC 3.1.3.5). Catalysed by 5'-nucleotidase: SZO_08800.
* Uridine => UMP. ATP + Uridine <=> ADP + UMP (R00964, EC 2.7.1.48). Catalysed by uridine kinase: SZO_07110, SZO_13260.
* Uridine => UMP. UTP + Uridine <=> UDP + UMP (R00967). Catalysed by uridine kinase: SZO_07110, SZO_13260.
* Uridine => UMP. GTP + Uridine <=> GDP + UMP (R00968, EC 2.7.1.48). Catalysed by uridine kinase: SZO_07110, SZO_13260.
* Uridine => UMP. ITP + Uridine <=> IDP + UMP (R00970). Catalysed by uridine kinase: SZO_07110, SZO_13260.
* Uridine <=> Uracil. Uridine + Orthophosphate <=> Uracil + alpha-D-Ribose 1-phosphate (R01876, EC 2.4.2.2). Catalysed by pyrimidine-nucleoside phosphorylase: SZO_10270.
* Uridine => UMP. dGTP + Uridine <=> dGDP + UMP (R01880). Catalysed by uridine kinase: SZO_07110, SZO_13260.
* Uridine => UMP. dTTP + Uridine <=> dTDP + UMP (R02097). Catalysed by uridine kinase: SZO_07110, SZO_13260.
* Uridine => UMP. dCTP + Uridine <=> dCDP + UMP (R02327). Catalysed by uridine kinase: SZO_07110, SZO_13260.
* Uridine => UMP. dUTP + Uridine <=> dUDP + UMP (R02332). Catalysed by uridine kinase: SZO_07110, SZO_13260.
* dUMP => dUDP. ATP + dUMP <=> ADP + dUDP (R02098, EC 2.7.4.9). Catalysed by dTMP kinase: SZO_03610.
* dUMP => Deoxyuridine. dUMP + H2O <=> Deoxyuridine + Orthophosphate (R02102, EC 3.1.3.5). Catalysed by 5'-nucleotidase: SZO_08800.
* Deoxyuridine => dUMP. ATP + Deoxyuridine <=> ADP + dUMP (R02099, EC 2.7.1.21). Catalysed by thymidine kinase: SZO_09330.
* Deoxyuridine <=> Uracil. Deoxyuridine + Orthophosphate <=> Uracil + 2-Deoxy-D-ribose 1-phosphate (R02484, EC 2.4.2.2). Catalysed by pyrimidine-nucleoside phosphorylase: SZO_10270.
* dTMP => Thymidine. dTMP + H2O <=> Thymidine + Orthophosphate (R01569, EC 3.1.3.5). Catalysed by 5'-nucleotidase: SZO_08800.
* Thymidine => dTMP. ATP + Thymidine <=> ADP + dTMP (R01567, EC 2.7.1.21). Catalysed by thymidine kinase: SZO_09330.
* Thymidine <=> Thymine + 2-Deoxy-D-ribose 1-phosphate. Thymidine + Orthophosphate <=> Thymine + 2-Deoxy-D-ribose 1-phosphate (R01570, EC 2.4.2.2). Catalysed by pyrimidine-nucleoside phosphorylase: SZO_10270.
* UTP => dUTP. UTP + Formate <=> dUTP + CO2 + H2O (R11635, EC 1.1.98.6). Catalysed by ribonucleoside-triphosphate reductase (formate): SZO_18580.
* Cytosine <=> Cytidine. Cytidine + Orthophosphate <=> Cytosine + alpha-D-Ribose 1-phosphate (R02296, EC 2.4.2.2). Catalysed by pyrimidine-nucleoside phosphorylase: SZO_10270.
* Cytidine => CMP. ATP + Cytidine <=> ADP + CMP (R00513, EC 2.7.1.48). Catalysed by uridine kinase: SZO_07110, SZO_13260.
* CMP => Cytidine. CMP + H2O <=> Cytidine + Orthophosphate (R00511, EC 3.1.3.5). Catalysed by 5'-nucleotidase: SZO_08800.
* Cytidine => CMP. UTP + Cytidine <=> UDP + CMP (R00516). Catalysed by uridine kinase: SZO_07110, SZO_13260.
* CMP <=> CDP. ATP + CMP <=> ADP + CDP (R00512, EC 2.7.4.25). Catalysed by CMP/dCMP kinase: SZO_11060.
* dCMP => dUMP. dCMP + H2O <=> dUMP + Ammonia (R01663, EC 3.5.4.12). Catalysed by dCMP deaminase: SZO_16250.
* dCMP => Deoxycytidine. dCMP + H2O <=> Deoxycytidine + Orthophosphate (R01664, EC 3.1.3.5). Catalysed by 5'-nucleotidase: SZO_08800.
* dCMP <=> dCDP. ATP + dCMP <=> ADP + dCDP (R01665, EC 2.7.4.25). Catalysed by CMP/dCMP kinase: SZO_11060.
* 2'-Deoxy-5-hydroxymethylcytidine-5'-diphosphate => 2'-Deoxy-5-hydroxymethylcytidine-5'-triphosphate. 2'-Deoxy-5-hydroxymethylcytidine-5'-diphosphate + ATP <=> 2'-Deoxy-5-hydroxymethylcytidine-5'-triphosphate + ADP (R00139, EC 2.7.4.6). Catalysed by nucleoside-diphosphate kinase: SZO_08960.
* Deoxycytidine => Deoxyuridine. Deoxycytidine + H2O <=> Deoxyuridine + Ammonia (R02485, EC 3.5.4.5). Catalysed by cytidine deaminase: SZO_10250.
* Cytidine => CMP. GTP + Cytidine <=> GDP + CMP (R00517, EC 2.7.1.48). Catalysed by uridine kinase: SZO_07110, SZO_13260.
* Cytidine => CMP. dATP + Cytidine <=> dADP + CMP (R01548). Catalysed by uridine kinase: SZO_07110, SZO_13260.
* Cytidine => Uridine. Cytidine + H2O <=> Uridine + Ammonia (R01878, EC 3.5.4.5). Catalysed by cytidine deaminase: SZO_10250.
* Cytidine => CMP. dGTP + Cytidine <=> dGDP + CMP (R02091). Catalysed by uridine kinase: SZO_07110, SZO_13260.
* Cytidine => CMP. dCTP + Cytidine <=> dCDP + CMP (R02371). Catalysed by uridine kinase: SZO_07110, SZO_13260.
* Cytidine => CMP. dUTP + Cytidine <=> dUDP + CMP (R02372). Catalysed by uridine kinase: SZO_07110, SZO_13260.
* CTP => dCTP. CTP + Formate <=> dCTP + CO2 + H2O (R11636, EC 1.1.98.6). Catalysed by ribonucleoside-triphosphate reductase (formate): SZO_18580.

Compounds on the reference map, across all species
UDP; DNA; RNA; CMP; CTP; L-Glutamine; UTP; Urea; beta-Alanine; UMP; Uracil; CDP; 5-Phospho-alpha-D-ribose 1-diphosphate; Carbamoyl phosphate; Thymine; Thymidine; 3-Oxopropanoate; dCMP; Orotate; Uridine; (S)-Dihydroorotate; dTDP; dTMP; dUMP; Cytosine; Malonate; 5,6-Dihydrouracil; N-Carbamoyl-L-aspartate; dCTP; dTTP; dUTP; Cytidine; Deoxyuridine; 2-Deoxy-D-ribose 1-phosphate; dCDP; Barbiturate; Deoxycytidine; 3',5'-Cyclic CMP; 3-Hydroxypropanoate; Orotidine 5'-phosphate; Pseudouridine 5'-phosphate; (R)-3-Amino-2-methylpropanoate; dUDP; 3'-UMP; Carbamate; Pseudouridine; Methylmalonate; 2',3'-Cyclic CMP; 2',3'-Cyclic UMP; 5-Methylcytosine; 3-Ureidopropionate; 5-Hydroxymethyldeoxycytidylate; 5-Methylbarbiturate; 3'-CMP; P1,P4-Bis(5'-uridyl) tetraphosphate; 2'-Deoxy-5-hydroxymethylcytidine-5'-diphosphate; 2'-Deoxy-5-hydroxymethylcytidine-5'-triphosphate; 3-Oxo-3-ureidopropanoate; (Z)-3-Ureidoacrylate peracid; (Z)-3-Peroxyaminoacrylate; Aminoacrylate; Ureidoacrylate; 3-Oxo-3-ureidoisobutyrate; (R)-5,6-Dihydrothymine; (R)-3-Ureidoisobutyrate; 3',5'-Cyclic UMP

Modules complete in this genome
* Pyrimidine ribonucleotide biosynthesis, UMP => UDP/UTP,CDP/CTP (M00052)
* Deoxyribonucleotide biosynthesis, ADP/GDP/CDP/UDP => dATP/dGTP/dCTP/dUTP (M00053)
* Pyrimidine deoxyribonucleotide biosynthesis, UDP => dTTP (M00938)

Related pathways
* Pentose phosphate pathway; Arginine biosynthesis; Alanine, aspartate and glutamate metabolism; Valine, leucine and isoleucine degradation
